Organism: Physcomitrium patens
Source: MapMan bin assignment (MapMan store resource 542)

Genes assigned to this bin (4):
pp3c2_26590v3.1, pp3c7_23740v3.1, pp3c21_1270v3.1, pp3c19_5840v3.1

MapMan bin: Vesicle trafficking > exocytic trafficking > cross-kingdom extracellular vesicle trafficking > regulatory protein (TET8/9)
Identifier: 22.4.4.1
Parent bin: Vesicle trafficking > exocytic trafficking > cross-kingdom extracellular vesicle trafficking
